UMP biosynthesis via de novo pathway in Pseudomonas abyssi

Class: Pyrimidine metabolism. Proteins placed by automatic annotation (unreviewed entries).

Sub-pathway: (S)-dihydroorotate from bicarbonate
Step 1 of 3: carbamoyl-phosphate synthase (glutamine-hydrolyzing) (EC 6.3.5.5); glutaminase (EC 3.5.1.2). Genes: carA (CNQ84_17510, A0A2A3MDM4), carA (ASB58_16575, A0A395QZ90)
  hydrogencarbonate + L-glutamine + 2 ATP + H2O = carbamoyl phosphate + L-glutamate + 2 ADP + phosphate + 2 H(+) [RHEA:18633]
  L-glutamine + H2O = L-glutamate + NH4(+) [RHEA:15889]
Step 1 of 3: carbamoyl-phosphate synthase (glutamine-hydrolyzing) (EC 6.3.5.5); carbamoyl-phosphate synthase (ammonia) (EC 6.3.4.16). Genes: carB (CNQ84_17505, A0A2A3MDM6), carB (ASB58_16570, A0A395QZ91)
  hydrogencarbonate + L-glutamine + 2 ATP + H2O = carbamoyl phosphate + L-glutamate + 2 ADP + phosphate + 2 H(+) [RHEA:18633]
  hydrogencarbonate + NH4(+) + 2 ATP = carbamoyl phosphate + 2 ADP + phosphate + 2 H(+) [RHEA:18029]
Step 2 of 3: aspartate carbamoyltransferase (EC 2.1.3.2). Genes: pyrB (CNQ84_16025, A0A2A3MEM7), pyrB (ASB58_17855, A0A395QZF3)
  carbamoyl phosphate + L-aspartate = N-carbamoyl-L-aspartate + phosphate + H(+) [RHEA:20013]
Step 3 of 3: dihydroorotase (EC 3.5.2.3). Genes: pyrC (CNQ84_12415, A0A2A3MGJ4), pyrC (ASB58_06575, A0A395RA54)
  (S)-dihydroorotate + H2O = N-carbamoyl-L-aspartate + H(+) [RHEA:24296]

Sub-pathway: orotate from (S)-dihydroorotate (quinone route)
Step 1 of 1: dihydroorotate dehydrogenase (quinone) (EC 1.3.5.2). Genes: pyrD (CNQ84_11970, A0A2A3MH83)
  (S)-dihydroorotate + a quinone = orotate + a quinol [RHEA:30187]

Sub-pathway: UMP from orotate
Step 1 of 2: orotate phosphoribosyltransferase (EC 2.4.2.10). Genes: pyrE (CNQ84_10520, A0A2A3MGT8)
  orotidine 5'-phosphate + diphosphate = orotate + 5-phospho-alpha-D-ribose 1-diphosphate [RHEA:10380]
Step 2 of 2: orotidine-5'-phosphate decarboxylase (EC 4.1.1.23). Genes: pyrF (CNQ84_07005, A0A2A3MJC4)
  orotidine 5'-phosphate + H(+) = UMP + CO2 [RHEA:11596]

Not placed at a step:
Other members. Genes: pyrE (ASB58_17470, A0ACD6B359), pyrD (ASB58_06135, A0ACD6B3A7), pyrF (ASB58_09555, A0ACD6B3T6)
